IMP biosynthesis via de novo pathway in Sharpea azabuensis

Class: Purine metabolism. Proteins placed by automatic annotation (unreviewed entries).

Sub-pathway: N(1)-(5-phospho-D-ribosyl)glycinamide from 5-phospho-alpha-D-ribose 1-diphosphate
Step 1 of 2: amidophosphoribosyltransferase (EC 2.4.2.14). Genes: purF (SAMN04487834_100179, A0A1H6QBV6), SAMN04487834_10766 (A0A1H6WXU2)
  5-phospho-beta-D-ribosylamine + L-glutamate + diphosphate = 5-phospho-alpha-D-ribose 1-diphosphate + L-glutamine + H2O [RHEA:14905]
Step 2 of 2: phosphoribosylamine--glycine ligase (EC 6.3.4.13). Genes: purD (SAMN04487834_102313, A0A1H6TM97)
  5-phospho-beta-D-ribosylamine + glycine + ATP = N(1)-(5-phospho-beta-D-ribosyl)glycinamide + ADP + phosphate + H(+) [RHEA:17453]

Sub-pathway: N(2)-formyl-N(1)-(5-phospho-D-ribosyl)glycinamide from N(1)-(5-phospho-D-ribosyl)glycinamide (10-formyl THF route)
Step 1 of 1: phosphoribosylglycinamide formyltransferase 1 (EC 2.1.2.2). Genes: purN (SAMN04487834_102311, A0A1H6TNI6)
  N(1)-(5-phospho-beta-D-ribosyl)glycinamide + (6R)-10-formyltetrahydrofolate = N(2)-formyl-N(1)-(5-phospho-beta-D-ribosyl)glycinamide + (6S)-5,6,7,8-tetrahydrofolate + H(+) [RHEA:15053]

Sub-pathway: 5-amino-1-(5-phospho-D-ribosyl)imidazole from N(2)-formyl-N(1)-(5-phospho-D-ribosyl)glycinamide
Step 2 of 2: phosphoribosylformylglycinamidine cyclo-ligase (EC 6.3.3.1). Genes: purM (SAMN04487834_102310, A0A1H6TM34)
  2-formamido-N(1)-(5-O-phospho-beta-D-ribosyl)acetamidine + ATP = 5-amino-1-(5-phospho-beta-D-ribosyl)imidazole + ADP + phosphate + H(+) [RHEA:23032]

Sub-pathway: 5-amino-1-(5-phospho-D-ribosyl)imidazole-4-carboxylate from 5-amino-1-(5-phospho-D-ribosyl)imidazole (N5-CAIR route)
Step 2 of 2: 5-(carboxyamino)imidazole ribonucleotide mutase (EC 5.4.99.18). Genes: purE (SAMN04487834_10238, A0A1H6TB43)
  5-carboxyamino-1-(5-phospho-D-ribosyl)imidazole + H(+) = 5-amino-1-(5-phospho-D-ribosyl)imidazole-4-carboxylate [RHEA:13193]

Sub-pathway: 5-amino-1-(5-phospho-D-ribosyl)imidazole-4-carboxamide from 5-amino-1-(5-phospho-D-ribosyl)imidazole-4-carboxylate
Step 1 of 2: phosphoribosylaminoimidazolesuccinocarboxamide synthase (EC 6.3.2.6). Genes: purC (SAMN04487834_10239, A0A1H6TM10)
  5-amino-1-(5-phospho-D-ribosyl)imidazole-4-carboxylate + L-aspartate + ATP = (2S)-2-[5-amino-1-(5-phospho-beta-D-ribosyl)imidazole-4-carboxamido]succinate + ADP + phosphate + 2 H(+) [RHEA:22628]
Step 2 of 2: adenylosuccinate lyase (EC 4.3.2.2). Genes: SAMN04487834_102315 (A0A1H6TBD2)
  N(6)-(1,2-dicarboxyethyl)-AMP = fumarate + AMP [RHEA:16853]
  (2S)-2-[5-amino-1-(5-phospho-beta-D-ribosyl)imidazole-4-carboxamido]succinate = 5-amino-1-(5-phospho-beta-D-ribosyl)imidazole-4-carboxamide + fumarate [RHEA:23920]
